One subsystem of AGORA2 Barnesiella viscericola DSM 18177, a genome-scale metabolic model of Barnesiella viscericola DSM 18177, version 2.01: 4 reactions and 3 genes.

- Dimethylallyl diphosphate + Isopentenyl diphosphate => Geranyl diphosphate + Diphosphate in the cytosol. Dimethylallyltranstransferase (EC 2.5.1.1), encoded by BARVI_RS05625 and unknown genes.
- Geranyl diphosphate + Isopentenyl diphosphate => Farnesyl diphosphate + Diphosphate in the cytosol. Geranyltranstransferase (EC 2.5.1.10), encoded by unknown genes and BARVI_RS05625.
- Farnesyl diphosphate + Isopentenyl diphosphate => 2-trans,6-trans,10-trans-geranylgeranyl diphosphate(3-) + Diphosphate in the cytosol. Farnesyltranstransferase (EC 2.5.1.29), encoded by BARVI_RS05625.
- Farnesyl diphosphate + Isopentenyl diphosphate => Diphosphate + trans,trans,cis-Geranylgeranyl diphosphate in the cytosol. Farnesyltranstransferase (Trans, Trans, Cis-Geranylgeranyl Diphosphate-Generating) (EC 2.5.1.-), encoded by uppS [BARVI_RS10690] or BARVI_RS07095.

Genes: BARVI_RS05625, uppS, BARVI_RS07095

Subsystem: Cholesterol metabolism